Dimethylallyl diphosphate biosynthesis in Micromonospora halophytica

Class: Isoprenoid biosynthesis. Proteins placed by automatic annotation (unreviewed entries).

Sub-pathway: dimethylallyl diphosphate from (2E)-4-hydroxy-3-methylbutenyl diphosphate
Step 1 of 1: 4-hydroxy-3-methylbut-2-enyl diphosphate reductase (EC 1.17.7.4). Genes: ispH (GA0070560_103235, A0A1C5H7W2)
  isopentenyl diphosphate + 2 oxidized [2Fe-2S]-[ferredoxin] + H2O = (2E)-4-hydroxy-3-methylbut-2-enyl diphosphate + 2 reduced [2Fe-2S]-[ferredoxin] + 2 H(+) [RHEA:24488]
  dimethylallyl diphosphate + 2 oxidized [2Fe-2S]-[ferredoxin] + H2O = (2E)-4-hydroxy-3-methylbut-2-enyl diphosphate + 2 reduced [2Fe-2S]-[ferredoxin] + 2 H(+) [RHEA:24825]

Sub-pathway: dimethylallyl diphosphate from isopentenyl diphosphate
Step 1 of 1: isopentenyl-diphosphate Delta-isomerase (EC 5.3.3.2). Genes: idi (GA0070560_12729, A0A1C5JDQ2)
  isopentenyl diphosphate = dimethylallyl diphosphate [RHEA:23284]
